A KEGG organism pathway
Organism: Lysobacter antibioticus ATCC 29479 (Prokaryotes > Bacteria > other Gammaproteobacteria > Lysobacter)
Genes are placed on KEGG's reference pathway by orthology. The organism may not use every step.

## Reactions
* Propenoyl-CoA <=> 3-Hydroxypropionyl-CoA. 3-Hydroxypropionyl-CoA <=> Propenoyl-CoA + H2O (R03045, EC 4.2.1.17). Catalysed by 3-hydroxyacyl-CoA dehydrogenase / enoyl-CoA hydratase / 3-hydroxybutyryl-CoA epimerase: GLA29479_4890.
* 3-Oxopropanoate => Acetyl-CoA. 3-Oxopropanoate + CoA + NAD+ <=> Acetyl-CoA + CO2 + NADH + H+ (R00705, EC 1.2.1.18, 1.2.1.27). Catalysed by malonate-semialdehyde dehydrogenase (acetylating) / methylmalonate-semialdehyde dehydrogenase: mmsA (GLA29479_2406).
* 3-Oxopropanoate => Acetyl-CoA. 3-Oxopropanoate + CoA + NADP+ <=> Acetyl-CoA + CO2 + NADPH + H+ (R00706, EC 1.2.1.18). Catalysed by malonate-semialdehyde dehydrogenase (acetylating) / methylmalonate-semialdehyde dehydrogenase: mmsA.
* Oxaloacetate + Propanoyl-CoA <=> 2-Methylcitrate. 2-Methylcitrate + CoA <=> Propanoyl-CoA + Oxaloacetate + H2O (R00931, EC 2.3.3.5). Catalysed by 2-methylcitrate synthase: GLA29479_3351.
* 2-Methylcitrate => (Z)-But-2-ene-1,2,3-tricarboxylate. 2-Methylcitrate <=> (Z)-But-2-ene-1,2,3-tricarboxylate + H2O (R04424, EC 4.2.1.79). Catalysed by 2-methylcitrate dehydratase: prpD (GLA29479_3333).
* (Z)-But-2-ene-1,2,3-tricarboxylate <=> (2S,3R)-3-Hydroxybutane-1,2,3-tricarboxylate. (2S,3R)-3-Hydroxybutane-1,2,3-tricarboxylate <=> (Z)-But-2-ene-1,2,3-tricarboxylate + H2O (R04425, EC 4.2.1.99). Catalysed by aconitate hydratase 2 / 2-methylisocitrate dehydratase: acnB (GLA29479_1841).
* (2S,3R)-3-Hydroxybutane-1,2,3-tricarboxylate <=> Succinate. (2S,3R)-3-Hydroxybutane-1,2,3-tricarboxylate <=> Pyruvate + Succinate (R00409, EC 4.1.3.30). Catalysed by methylisocitrate lyase: prpB (GLA29479_3352).
* Propanoyl-CoA <=> Propionyladenylate. Propionyladenylate + CoA <=> AMP + Propanoyl-CoA (R00926, EC 6.2.1.1, 6.2.1.17). Catalysed by acetyl-CoA synthetase: acsA (GLA29479_3315); propionyl-CoA synthetase: prpE (GLA29479_3354).
* Propionyladenylate <=> Propanoate. ATP + Propanoate <=> Diphosphate + Propionyladenylate (R01354, EC 6.2.1.1, 6.2.1.17). Catalysed by acetyl-CoA synthetase: acsA; propionyl-CoA synthetase: prpE.
* Thiamin diphosphate + 2-Oxobutanoate => 2-(alpha-Hydroxypropyl)thiamine diphosphate. 2-Oxobutanoate + Thiamin diphosphate <=> 2-(alpha-Hydroxypropyl)thiamine diphosphate + CO2 (R10996, EC 1.2.4.4). Catalysed by 2-oxoisovalerate dehydrogenase E1 component subunit alpha: pdhA (GLA29479_2143); 2-oxoisovalerate dehydrogenase E1 component subunit beta: pdhB (GLA29479_2144); 2-oxoisovalerate dehydrogenase E1 component: GLA29479_1645.
* 2-(alpha-Hydroxypropyl)thiamine diphosphate + Enzyme N6-(lipoyl)lysine <=> Enzyme N6-(S-propyldihydrolipoyl)lysine + Thiamin diphosphate (R10997, EC 1.2.4.4). Catalysed by 2-oxoisovalerate dehydrogenase E1 component subunit alpha: pdhA; 2-oxoisovalerate dehydrogenase E1 component subunit beta: pdhB; 2-oxoisovalerate dehydrogenase E1 component: GLA29479_1645.
* Enzyme N6-(S-propyldihydrolipoyl)lysine => Enzyme N6-(dihydrolipoyl)lysine + Propanoyl-CoA. Propanoyl-CoA + Enzyme N6-(dihydrolipoyl)lysine <=> CoA + Enzyme N6-(S-propyldihydrolipoyl)lysine (R10998, EC 2.3.1.168). Catalysed by 2-oxoisovalerate dehydrogenase E2 component (dihydrolipoyl transacylase): GLA29479_2145.
* Enzyme N6-(dihydrolipoyl)lysine => Enzyme N6-(lipoyl)lysine. Enzyme N6-(dihydrolipoyl)lysine + NAD+ <=> Enzyme N6-(lipoyl)lysine + NADH + H+ (R07618, EC 1.8.1.4). Catalysed by dihydrolipoyl dehydrogenase: lpdA (GLA29479_1155), lpdA (GLA29479_2330).
* Propenoyl-CoA => Propanoyl-CoA. Propanoyl-CoA + NADP+ <=> Propenoyl-CoA + NADPH + H+ (R00919, EC 1.3.1.-). Catalysed by acrylyl-CoA reductase (NADPH): yhfP (GLA29479_1160).
* Acetyl-CoA => Malonyl-CoA. ATP + Acetyl-CoA + HCO3- <=> ADP + Orthophosphate + Malonyl-CoA (R00742, EC 6.4.1.2). Catalysed by acetyl-CoA carboxylase, biotin carboxylase subunit: accC (GLA29479_2237); acetyl-CoA carboxylase carboxyl transferase subunit alpha: accA (GLA29479_4531); acetyl-CoA carboxylase carboxyl transferase subunit beta: accD (GLA29479_195); acetyl-CoA carboxylase biotin carboxyl carrier protein: accB (GLA29479_2235).
* (S)-Methylmalonate semialdehyde => Propanoyl-CoA. (S)-Methylmalonate semialdehyde + CoA + NAD+ <=> Propanoyl-CoA + CO2 + NADH + H+ (R00935, EC 1.2.1.27). Catalysed by malonate-semialdehyde dehydrogenase (acetylating) / methylmalonate-semialdehyde dehydrogenase: mmsA.
* Succinate <=> Succinyl-CoA. ATP + Succinate + CoA <=> ADP + Orthophosphate + Succinyl-CoA (R00405, EC 6.2.1.5). Catalysed by succinyl-CoA synthetase alpha subunit: sucD (GLA29479_2000); succinyl-CoA synthetase beta subunit: sucC (GLA29479_2001).

Name of this pathway: Propanoate metabolism - Lysobacter antibioticus ATCC 29479
KEGG pathway laq00640
Class: Metabolism > Carbohydrate metabolism

## Modules complete in this genome
* Methylcitrate cycle (M00982)
